Protein biosynthesis > organelle machinery > mitochondrial ribosome biogenesis > small ribosomal subunit proteome > component uS11m
Marchantia polymorpha, MapMan bin assignment (MapMan store resource 538)

Identifier: 17.6.1.3.10
Parent bin: Protein biosynthesis > organelle machinery > mitochondrial ribosome biogenesis > small ribosomal subunit proteome

Genes assigned to this bin (1):
- yp_009479701.1
